Organism: Rattus norvegicus (translated from human by orthology)

Regulation collected from pathway and interaction resources:
- Binding partners, no direction known: A6J802 [HINT, InnateDB; PMID 14517278, 14519765]; A6JYJ6 [HINT, InnateDB; PMID 12721283, 14517278]; [this gene product] [HINT, InnateDB; PMID 12237308, 14519765, 19412184]

Target: Tmed7
Identifier: D3ZTX0
Protein name: Transmembrane emp24 domain-containing protein 7